Pathway: Cobalamin transport and metabolism - Roseomonas marmotae
KEGG pathway rmt04980
Organism: Roseomonas marmotae (Prokaryotes > Bacteria > Alphaproteobacteria > Roseomonas)
Genes are placed on KEGG's reference pathway by orthology. The organism may not use every step.
Only part of this genome's gene assignments is listed here.
Class: Organismal Systems > Digestive system

Interactions and regulation (reference wiring, genes placed by orthology):
  Key: -> activation, -| inhibition, => induced expression, =| repressed expression, --- binding, -+- dissociation, ..> indirect effect, -/- lost interaction, ... state change.
  IAI58_04985 [MMAB] -> Cob(II)alamin (binding/association)

Genes:
  metH (IAI58_04965): methionine synthase [K00548; EC 2.1.1.13]
  IAI58_04985: cob(I)yrinic acid a,c-diamide adenosyltransferase [K00798; EC 2.5.1.17]
